# Coenzyme metabolism > phylloquinone biosynthesis > 1,4-dihydroxy-2-naphthoyl-CoA thioesterase (MenH/DHNAT)

Organism: Musa acuminata
Source: MapMan bin assignment (PLAZA 5.0)

Genes assigned to this bin (3):
- Ma05_g20710
- Ma08_g20120
- Ma09_g10620

Identifier: 7.14.6
Parent bin: Coenzyme metabolism > phylloquinone biosynthesis
